Gluconeogenesis in Monoglobus pectinilyticus

Class: Carbohydrate biosynthesis. Proteins placed by automatic annotation (unreviewed entries).

Member: phosphoenolpyruvate carboxykinase (GTP) (EC 4.1.1.32). Genes: pckG (B9O19_01097, A0A2K9P1X7)
  oxaloacetate + GTP = phosphoenolpyruvate + GDP + CO2 [RHEA:10388]
Member: fructose-bisphosphatase (EC 3.1.3.11). Genes: fbp (B9O19_00314, A0A2K9P1P8)
  beta-D-fructose 1,6-bisphosphate + H2O = beta-D-fructose 6-phosphate + phosphate [RHEA:11064]
Member: glucose-6-phosphate isomerase (EC 5.3.1.9). Genes: pgi (B9O19_00362, A0A2K9NZT4)
  alpha-D-glucose 6-phosphate = beta-D-fructose 6-phosphate [RHEA:11816]
Member: triose-phosphate isomerase (EC 5.3.1.1). Genes: tpiA (B9O19_01941, A0A2K9P5P5)
  D-glyceraldehyde 3-phosphate = dihydroxyacetone phosphate [RHEA:18585]
